Formaldehyde degradation in Sinorhizobium glycinis

Class: One-carbon metabolism. Proteins placed by automatic annotation (unreviewed entries).

Sub-pathway: formate from formaldehyde (glutathione route)
Step 1 of 3: S-(hydroxymethyl)glutathione synthase (EC 4.4.1.22). Genes: gfa (AU381_17140, A0A178XM21)
  S-(hydroxymethyl)glutathione = glutathione + formaldehyde [RHEA:22488]
